One subsystem of AGORA2 Alcaligenes faecalis ZD02, a genome-scale metabolic model of Alcaligenes faecalis ZD02, version 2.01: 8 reactions and 12 genes.

reaction | equation | compartment | EC | gene rule | PMID
acetyl-CoA C-acyltransferase (butanoyl-CoA) (r) | Acetyl-CoA + Butanoyl-CoA ⇌ 3-Oxohexanoyl-CoA + CoA | cytosol | 2.3.1.16 | (Alcaligenes_faecalis_ZD02__.RAST.CDS.1117 or Alcaligenes_faecalis_ZD02__.RAST.CDS.139 or Alcaligenes_faecalis_ZD02__.RAST.CDS.140 or Alcaligenes_faecalis_ZD02__.RAST.CDS.2469 or Alcaligenes_faecalis_ZD02__.RAST.CDS.2239 or Alcaligenes_faecalis_ZD02__.RAST.CDS.2011 or Alcaligenes_faecalis_ZD02__.RAST.CDS.883) or (Alcaligenes_faecalis_ZD02__.RAST.CDS.883 or Alcaligenes_faecalis_ZD02__.RAST.CDS.3379 or Alcaligenes_faecalis_ZD02__.RAST.CDS.2239 or Alcaligenes_faecalis_ZD02__.RAST.CDS.2469 or Alcaligenes_faecalis_ZD02__.RAST.CDS.140 or Alcaligenes_faecalis_ZD02__.RAST.CDS.139) | -
acetyl-CoA C-acyltransferase (hexanoyl-CoA) (r) | Acetyl-CoA + Hexanoyl-CoA (n-C6:0CoA) ⇌ 3-Oxooctanoyl-CoA + CoA | cytosol | 2.3.1.16 | Alcaligenes_faecalis_ZD02__.RAST.CDS.139 or Alcaligenes_faecalis_ZD02__.RAST.CDS.2011 or Alcaligenes_faecalis_ZD02__.RAST.CDS.2469 or Alcaligenes_faecalis_ZD02__.RAST.CDS.2239 or Alcaligenes_faecalis_ZD02__.RAST.CDS.140 or Alcaligenes_faecalis_ZD02__.RAST.CDS.1117 or Alcaligenes_faecalis_ZD02__.RAST.CDS.883 | -
acetyl-CoA C-acyltransferase (octanoyl-CoA) (r) | Acetyl-CoA + Octanoyl-CoA (n-C8:0CoA) ⇌ 3-Oxodecanoyl-CoA + CoA | cytosol | 2.3.1.16 | Alcaligenes_faecalis_ZD02__.RAST.CDS.883 or Alcaligenes_faecalis_ZD02__.RAST.CDS.139 or Alcaligenes_faecalis_ZD02__.RAST.CDS.140 or Alcaligenes_faecalis_ZD02__.RAST.CDS.2469 or Alcaligenes_faecalis_ZD02__.RAST.CDS.2239 or Alcaligenes_faecalis_ZD02__.RAST.CDS.2011 or Alcaligenes_faecalis_ZD02__.RAST.CDS.1117 | -
acetyl-CoA C-acyltransferase (decanoyl-CoA) (r) | Acetyl-CoA + Decanoyl-CoA (n-C10:0CoA) ⇌ 3-Oxododecanoyl-CoA + CoA | cytosol | 2.3.1.16 | Alcaligenes_faecalis_ZD02__.RAST.CDS.883 or Alcaligenes_faecalis_ZD02__.RAST.CDS.1117 or Alcaligenes_faecalis_ZD02__.RAST.CDS.2469 or Alcaligenes_faecalis_ZD02__.RAST.CDS.2239 or Alcaligenes_faecalis_ZD02__.RAST.CDS.2011 or Alcaligenes_faecalis_ZD02__.RAST.CDS.140 or Alcaligenes_faecalis_ZD02__.RAST.CDS.139 | -
acetyl-CoA C-acyltransferase (dodecanoyl-CoA) (r) | Acetyl-CoA + Dodecanoyl-CoA (n-C12:0CoA) ⇌ 3-Oxotetradecanoyl-CoA + CoA | cytosol | 2.3.1.16 | Alcaligenes_faecalis_ZD02__.RAST.CDS.883 or Alcaligenes_faecalis_ZD02__.RAST.CDS.1117 or Alcaligenes_faecalis_ZD02__.RAST.CDS.2469 or Alcaligenes_faecalis_ZD02__.RAST.CDS.2011 or Alcaligenes_faecalis_ZD02__.RAST.CDS.2239 or Alcaligenes_faecalis_ZD02__.RAST.CDS.140 or Alcaligenes_faecalis_ZD02__.RAST.CDS.139 | -
acetyl-CoA C-acyltransferase (tetradecanoyl-CoA) (r) | Acetyl-CoA + Tetradecanoyl-CoA (n-C14:0CoA) ⇌ 3-oxopalmitoyl-CoA(4-) + CoA | cytosol | 2.3.1.16 | Alcaligenes_faecalis_ZD02__.RAST.CDS.2469 or Alcaligenes_faecalis_ZD02__.RAST.CDS.2239 or Alcaligenes_faecalis_ZD02__.RAST.CDS.140 or Alcaligenes_faecalis_ZD02__.RAST.CDS.2011 or Alcaligenes_faecalis_ZD02__.RAST.CDS.139 or Alcaligenes_faecalis_ZD02__.RAST.CDS.1117 or Alcaligenes_faecalis_ZD02__.RAST.CDS.883 | -
Acetyl Coenzyme A Acp Transacylase | acyl carrier protein + Acetyl-CoA ⇌ Acetyl-ACP + CoA | cytosol | 2.3.1.38 | Alcaligenes_faecalis_ZD02__.RAST.CDS.675 and Alcaligenes_faecalis_ZD02__.RAST.CDS.679 | -
Malonyl Coenzyme A-Acp Transacylase | acyl carrier protein + Malonyl-CoA ⇌ CoA + Malonyl-[acyl-carrier protein] | cytosol | 2.3.1.85 | Alcaligenes_faecalis_ZD02__.RAST.CDS.1185 or Alcaligenes_faecalis_ZD02__.RAST.CDS.678 | -

Subsystem: Fatty acid oxidation